Glutathione metabolism - Esox lucius (northern pike)
KEGG pathway els00480
Organism: Esox lucius (northern pike) (Eukaryotes > Animals > Fishes > other Teleostei)
The steps and any description are KEGG's general ones. This genome's genes are matched to them by orthology.
Class: Metabolism > Metabolism of other amino acids

## Glutathione biosynthesis, glutamate => glutathione (module M00118, complete in this genome)
(1) L-Glutamate => gamma-L-Glutamyl-L-cysteine. ATP + L-Glutamate + L-Cysteine <=> ADP + Orthophosphate + gamma-L-Glutamyl-L-cysteine (R00894, EC 6.3.2.2). Catalysed by glutamate---cysteine ligase catalytic subunit: gclc (105021355); glutamate---cysteine ligase regulatory subunit: gclm (105011750).
(2) gamma-L-Glutamyl-L-cysteine => Glutathione. ATP + gamma-L-Glutamyl-L-cysteine + Glycine <=> ADP + Orthophosphate + Glutathione (R00497, EC 6.3.2.3). Catalysed by glutathione synthase: gss (105022993).

## Further reactions
* gamma-L-Glutamyl-L-cysteine => L-Cysteine + 5-Oxoproline. gamma-L-Glutamyl-L-cysteine <=> 5-Oxoproline + L-Cysteine (R02743, EC 4.3.2.9). Catalysed by gamma-glutamylcyclotransferase: 105009435, ggcta (105012454), ggctb (105019182).
* 5-Oxoproline => L-Glutamate. ATP + 5-Oxoproline + 2 H2O <=> ADP + Orthophosphate + L-Glutamate (R00251, EC 3.5.2.9). Catalysed by 5-oxoprolinase (ATP-hydrolysing): oplah (105019570).
* NADPH + Glutathione disulfide => NADP+ + Glutathione. 2 Glutathione + NADP+ <=> Glutathione disulfide + NADPH + H+ (R00115, EC 1.8.1.7). Catalysed by glutathione reductase (NADPH): gsr (105029315).
* Glutathione => Glutathione disulfide. Hydrogen peroxide + 2 Glutathione <=> Glutathione disulfide + 2 H2O (R00274, EC 1.11.1.9). Catalysed by glutathione peroxidase: gpx3 (105005998), gpx9 (105009184), gpx7 (105011966), gpx2 (105015718), gpx1b (105017170), gpx1a (105023695), gpx8 (105029172).
* Glutathione => Cys-Gly + L-Glutamate. Glutathione + H2O <=> Cys-Gly + L-Glutamate (R00494, EC 3.4.19.13). Catalysed by gamma-glutamyltranspeptidase / glutathione hydrolase: ggt7 (105013966), 105017357; gamma-glutamyltranspeptidase / glutathione hydrolase / leukotriene-C4 hydrolase: 105008527, ggt1b (105014882), ggt5b (105014884), ggt1a (105024854), ggt5a (105024856).
* Cys-Gly => Glycine + L-Cysteine. Cys-Gly + H2O <=> L-Cysteine + Glycine (R00899, EC 3.4.11.1, 3.4.11.2). Catalysed by leucyl aminopeptidase: zgc:152830 (105014324); aminopeptidase N: 105016662, 105016663, anpeplb (105023469), 105030733, anpepb (105030734); cytosol aminopeptidase: lap3 (105008535).
* Glutathione + L-Amino acid => (5-L-Glutamyl)-L-amino acid + Cys-Gly. Glutathione + L-Amino acid <=> Cys-Gly + (5-L-Glutamyl)-L-amino acid (R01262, EC 2.3.2.2). Catalysed by gamma-glutamyltranspeptidase / glutathione hydrolase: ggt7, 105017357; gamma-glutamyltranspeptidase / glutathione hydrolase / leukotriene-C4 hydrolase: 105008527, ggt1b, ggt5b, ggt1a, ggt5a.
* (5-L-Glutamyl)-L-amino acid <=> 5-Oxoproline + L-Amino acid (R03749, EC 4.3.2.9). Catalysed by gamma-glutamylcyclotransferase: 105009435, ggcta, ggctb.
* Glutathione => Glutathione disulfide. Insulin + 2 Glutathione <=> Reduced insulin + Glutathione disulfide (R02824, EC 1.8.4.2). Catalysed by protein-disulfide reductase (glutathione): txndc12 (105031232).
* Glutathione => Glutathione disulfide. Lipid hydroperoxide + 2 Glutathione <=> Lipid + Glutathione disulfide + 2 H2O (R03167, EC 1.11.1.12). Catalysed by phospholipid-hydroperoxide glutathione peroxidase: gpx4a (105011502), 105022279.
* RX + Glutathione => R-S-Glutathione. RX + Glutathione <=> Halide + R-S-Glutathione (R03522, EC 2.5.1.18). Catalysed by glutathione S-transferase: gstt1b (105007887), gstm3 (105013493), gstt1a (105014176), gstt2 (105014422), mgst3b (105015819), gsto1 (105018700), gsta.1 (105021352), mgst3a (105022033), 105027080, 105027081, gstr (105027731), 114832968, 114840848; prostaglandin-H2 D-isomerase / glutathione transferase: hpgds (105014622); glutathione S-transferase kappa 1: gstk1 (105019054); glutathione S-transferase P: gstp1 (105006792), gstp1 (105006793); glutathione transferase: lancl1 (105023138).
* R-S-Glutathione => R-S-Cysteinylglycine + L-Glutamate. R-S-Glutathione + H2O <=> R-S-Cysteinylglycine + L-Glutamate (R03916, EC 2.3.2.2). Catalysed by gamma-glutamyltranspeptidase / glutathione hydrolase: ggt7, 105017357; gamma-glutamyltranspeptidase / glutathione hydrolase / leukotriene-C4 hydrolase: 105008527, ggt1b, ggt5b, ggt1a, ggt5a.
* R-S-Cysteinylglycine => S-Substituted L-cysteine + Glycine. R-S-Cysteinylglycine + H2O <=> S-Substituted L-cysteine + Glycine (R04951, EC 3.4.11.1, 3.4.11.2). Catalysed by leucyl aminopeptidase: zgc:152830; aminopeptidase N: 105016662, 105016663, anpeplb, 105030733, anpepb; cytosol aminopeptidase: lap3.
* S-Substituted L-cysteine + Acetyl-CoA => S-Substituted N-acetyl-L-cysteine. Acetyl-CoA + S-Substituted L-cysteine <=> CoA + S-Substituted N-acetyl-L-cysteine (R04950, EC 2.3.1.80). Catalysed by N-acetyltransferase 8: 105013642, nat8 (105015843), nat8l2 (105016676).
* Glutathione => Glutathione disulfide. Protein dithiol + Glutathione disulfide <=> Protein disulfide + 2 Glutathione (R03915, EC 1.8.4.2). Catalysed by protein-disulfide reductase (glutathione): txndc12.
* Glutathione <=> Cys-Gly + 5-Oxoproline (R11861, EC 4.3.2.7). Catalysed by glutathione-specific gamma-glutamylcyclotransferase: 105015686, chac1 (105024349), chac2 (105026291).
* Glutathione => Glutathione disulfide. 2 Glutathione + ROOH <=> Glutathione disulfide + H2O + ROH (R12578, EC 1.11.1.27). Catalysed by peroxiredoxin 6: prdx6 (105011733), 105022123.
* Spermidine => Spermine. S-Adenosylmethioninamine + Spermidine <=> 5'-Methylthioadenosine + Spermine (R02869, EC 2.5.1.22). Catalysed by spermine synthase: sms (105010858).
* Tryparedoxin => Tryparedoxin disulfide. 2'-Deoxyribonucleoside diphosphate + Tryparedoxin disulfide + H2O <=> Ribonucleoside diphosphate + Tryparedoxin (R08363, EC 1.17.4.1). Catalysed by ribonucleoside-diphosphate reductase subunit M1: rrm1 (105023907); ribonucleoside-diphosphate reductase subunit M2: rrm2 (105017811), rrm2b (105027716).
* Trypanothione => Trypanothione disulfide. 2'-Deoxyribonucleoside diphosphate + Trypanothione disulfide + H2O <=> Ribonucleoside diphosphate + Trypanothione (R08364, EC 1.17.4.1). Catalysed by ribonucleoside-diphosphate reductase subunit M1: rrm1; ribonucleoside-diphosphate reductase subunit M2: rrm2, rrm2b.
* NADP+ => NADPH. Isocitrate + NADP+ <=> 2-Oxoglutarate + CO2 + NADPH + H+ (R00267, EC 1.1.1.42). Catalysed by isocitrate dehydrogenase: idh1 (105016265), 105016647, idh2 (105025672).
* NADP+ => NADPH. 6-Phospho-D-gluconate + NADP+ <=> D-Ribulose 5-phosphate + CO2 + NADPH + H+ (R01528, EC 1.1.1.44). Catalysed by 6-phosphogluconate dehydrogenase: pgd (105022965).
* NADP+ => NADPH. beta-D-Glucose 6-phosphate + NADP+ <=> D-Glucono-1,5-lactone 6-phosphate + NADPH + H+ (R02736, EC 1.1.1.363, 1.1.1.49). Catalysed by glucose-6-phosphate 1-dehydrogenase: 105013518, g6pd (105026317).
* L-Ornithine => Putrescine. L-Ornithine <=> Putrescine + CO2 (R00670, EC 4.1.1.17). Catalysed by ornithine decarboxylase: 105014085, odc1 (105023293), 114840664.
* Putrescine => Spermidine. S-Adenosylmethioninamine + Putrescine <=> 5'-Methylthioadenosine + Spermidine (R01920, EC 2.5.1.16). Catalysed by spermidine synthase: srm (105022977).
* Cadaverine => Aminopropylcadaverine. S-Adenosylmethioninamine + Cadaverine <=> 5'-Methylthioadenosine + Aminopropylcadaverine (R08359, EC 2.5.1.16). Catalysed by spermidine synthase: srm.

## Compounds on the reference map, across all species
NADPH; NADP+; Acetyl-CoA; L-Glutamate; Glycine; Glutathione; Ascorbate; L-Ornithine; L-Cysteine; Glutathione disulfide; Putrescine; L-Amino acid; Spermidine; gamma-L-Glutamyl-L-cysteine; Spermine; RX; Cys-Gly; Cadaverine; 5-Oxoproline; Trypanothione; R-S-Glutathione; Trypanothione disulfide; Bis-gamma-glutamylcystine; (5-L-Glutamyl)-L-amino acid; Dehydroascorbate; S-Substituted L-cysteine; S-Substituted N-acetyl-L-cysteine; R-S-Cysteinylglycine; Glutathionylspermidine; Glutathionylspermine; Bis(glutathionyl)spermine; Bis(glutathionyl)spermine disulfide; Aminopropylcadaverine; Glutathionylaminopropylcadaverine; Homotrypanothione; Homotrypanothione disulfide; Tryparedoxin; Tryparedoxin disulfide

## Modules complete in this genome
* Glutathione biosynthesis, glutamate => glutathione (M00118)

## Related pathways
* Arginine biosynthesis; Alanine, aspartate and glutamate metabolism; Cysteine and methionine metabolism; Taurine and hypotaurine metabolism
